Vitamin B12 metabolism in Frisingicoccus caecimuris DSM 28559
Subsystem of AGORA2 Frisingicoccus caecimuris DSM 28559, a genome-scale metabolic model of Frisingicoccus caecimuris DSM 28559, version 2.01. It holds 22 reactions and 13 genes.

1. Cobinamide adenyltransferase (CBIAT), EC 2.5.1.17
   ATP + Cobinamide + H+ <-> Adenosyl cobinamide + triphosphate(5-)  (cytosol)
   Genes: Frisingicoccus_caecimuris_DSM_28559__.RAST.CDS.540 or Frisingicoccus_caecimuris_DSM_28559__.RAST.CDS.460

2. Adenosyl cobinamide kinase (ADOCBIK), EC 2.7.1.156
   Adenosyl cobinamide + ATP -> Adenosyl cobinamide phosphate + ADP + H+  (cytosol)
   Genes: Frisingicoccus_caecimuris_DSM_28559__.RAST.CDS.2020

3. Adenosyl cobinamide phosphate guanyltransferase (ACBIPGT), EC 2.7.1.156
   Adenosyl cobinamide phosphate + GTP + H+ -> Adenosine-GDP-cobinamide + Diphosphate  (cytosol)
   Genes: Frisingicoccus_caecimuris_DSM_28559__.RAST.CDS.2020

4. Adenosylcobalamin 5-phosphate synthase (ADOCBLS), EC 3.1.3.73
   Adenosine-GDP-cobinamide + N1-(alpha-D-ribosyl)-5,6-dimethylbenzimidazole -> Adenosylcobalamin + GMP + H+  (cytosol)
   Genes: Frisingicoccus_caecimuris_DSM_28559__.RAST.CDS.2019

5. Adenosyl cobinamide kinase (GTP) (ADOCBIK2), EC 2.7.1.156
   Adenosyl cobinamide + GTP -> Adenosyl cobinamide phosphate + GDP + H+  (cytosol)
   Genes: Frisingicoccus_caecimuris_DSM_28559__.RAST.CDS.2020

6. NADH cobIIalamin oxidoreductase (CBL2D), EC 1.16.1.4
   2 Cob(I)alamin + H+ + NAD+ <-> 2 Cob(II)alamin + NADH  (cytosol)
   Genes: Frisingicoccus_caecimuris_DSM_28559__.RAST.CDS.1040

7. precorrin-8X methylmutase (CPC8MM), EC 5.4.1.2
   cobalt-precorrin 8 <-> Cobyrinate  (cytosol)
   Genes: Frisingicoccus_caecimuris_DSM_28559__.RAST.CDS.539

8. Oxygen Independent coproporphyrinogen-III oxidase (CPPPGO2), EC 1.3.99.22
   2 S-Adenosyl-L-methionine + Coproporphyrinogen III -> 2 CO2 + 2 5-Deoxyadenosine + 2 L-methionine + Protoporphyrinogen IX  (cytosol)

9. cob(I)yrinic acid a,c-diamide adenosyltransferase (CYRDAAT), EC 2.5.1.17
   ATP + Cob(I)yrinate a,c diamide + H+ -> Adenosyl cobyrinate diamide + triphosphate(5-)  (cytosol)
   Genes: Frisingicoccus_caecimuris_DSM_28559__.RAST.CDS.540 or Frisingicoccus_caecimuris_DSM_28559__.RAST.CDS.460

10. adenosylcobyric acid synthase (glutamine-hydrolysing) (ADCYRS), EC 6.3.5.10
   Adenosyl cobyrinate diamide + 4 ATP + 4 L-glutamine + 4 H2O -> adenosyl-cobyric acid + 4 ADP + 4 L-glutamate + 4 H+ + 4 phosphate  (cytosol)
   Genes: Frisingicoccus_caecimuris_DSM_28559__.RAST.CDS.400

11. adenosylcobinamide-phosphate synthase (ADCPS1), EC 6.3.1.10
   adenosyl-cobyric acid + 1-Aminopropan-2-ol + ATP -> Adenosyl cobinamide + ADP + H+ + phosphate  (cytosol)
   Genes: Frisingicoccus_caecimuris_DSM_28559__.RAST.CDS.408

12. adenosylcobinamide-phosphate synthase (ADCPS2), EC 6.3.1.10
   adenosyl-cobyric acid + D-1-Aminopropan-2-ol O-phosphate + ATP -> Adenosyl cobinamide phosphate + ADP + H+ + phosphate  (cytosol)
   Genes: Frisingicoccus_caecimuris_DSM_28559__.RAST.CDS.408

13. precorrin-3B C17-methyltransferase (PC17M), EC 2.1.1.131
   S-Adenosyl-L-methionine + Precorrin 3B -> S-Adenosyl-L-homocysteine + 3 H+ + Precorrin 4  (cytosol)
   Genes: Frisingicoccus_caecimuris_DSM_28559__.RAST.CDS.415

14. precorrin-4 C11-methyltransferase (PC11M), EC 2.1.1.133
   S-Adenosyl-L-methionine + Precorrin 4 -> S-Adenosyl-L-homocysteine + H+ + Precorrin 5  (cytosol)
   Genes: Frisingicoccus_caecimuris_DSM_28559__.RAST.CDS.436

15. precorrin-2 C20-methyltransferase (PC20M), EC 2.1.1.130
   S-Adenosyl-L-methionine + dihydrosirohydrochlorin -> S-Adenosyl-L-homocysteine + H+ + Precorrin 3 A  (cytosol)
   Genes: Frisingicoccus_caecimuris_DSM_28559__.RAST.CDS.437

16. precorrin-8X methylmutase (PC8XM), EC 5.4.1.2
   H+ + Precorrin 8 -> Hydrogenobyrinate  (cytosol)
   Genes: Frisingicoccus_caecimuris_DSM_28559__.RAST.CDS.539

17. alpha-ribazole 5-phosphate phosphatase (RZ5PP), EC 3.1.3.-
   N1-(5-Phospho-alpha-D-ribosyl)-5,6-dimethylbenzimidazole + H2O -> phosphate + N1-(alpha-D-ribosyl)-5,6-dimethylbenzimidazole  (cytosol)

18. sirohydrochlorin cobaltochelatase, irreversible (SHCHCC2), EC 4.99.1.3
   Co2+ + sirohydrochlorin -> cobalt-precorrin 2 + H+  (cytosol)
   Genes: Frisingicoccus_caecimuris_DSM_28559__.RAST.CDS.1701

19. precorrin-2 C20-methyltransferase (CPC2MT), EC 2.1.1.130
   S-Adenosyl-L-methionine + cobalt-precorrin 2 -> S-Adenosyl-L-homocysteine + cobalt-precorrin 3 + H+  (cytosol)
   Genes: Frisingicoccus_caecimuris_DSM_28559__.RAST.CDS.437

20. precorrin-3B C17-methyltransferase (CPC3MT), EC 2.1.1.131
   S-Adenosyl-L-methionine + cobalt-precorrin 3 -> S-Adenosyl-L-homocysteine + cobalt-precorrin 4  (cytosol)
   Genes: Frisingicoccus_caecimuris_DSM_28559__.RAST.CDS.415

21. precorrin-4 C11-methyltransferase (CPC4MT), EC 2.1.1.133
   S-Adenosyl-L-methionine + cobalt-precorrin 4 -> S-Adenosyl-L-homocysteine + cobalt-precorrin 5 + H+  (cytosol)
   Genes: Frisingicoccus_caecimuris_DSM_28559__.RAST.CDS.436

22. threonine-phosphate decarboxylase (THRPD), EC 4.1.1.81
   H+ + L-Threonine O-3-phosphate -> D-1-Aminopropan-2-ol O-phosphate + CO2  (cytosol)
   Genes: Frisingicoccus_caecimuris_DSM_28559__.RAST.CDS.402

Genes: Frisingicoccus_caecimuris_DSM_28559__.RAST.CDS.2020, Frisingicoccus_caecimuris_DSM_28559__.RAST.CDS.408, Frisingicoccus_caecimuris_DSM_28559__.RAST.CDS.400, Frisingicoccus_caecimuris_DSM_28559__.RAST.CDS.2019, Frisingicoccus_caecimuris_DSM_28559__.RAST.CDS.540, Frisingicoccus_caecimuris_DSM_28559__.RAST.CDS.460, Frisingicoccus_caecimuris_DSM_28559__.RAST.CDS.1040, Frisingicoccus_caecimuris_DSM_28559__.RAST.CDS.437, Frisingicoccus_caecimuris_DSM_28559__.RAST.CDS.415, Frisingicoccus_caecimuris_DSM_28559__.RAST.CDS.436, Frisingicoccus_caecimuris_DSM_28559__.RAST.CDS.539, Frisingicoccus_caecimuris_DSM_28559__.RAST.CDS.1701, Frisingicoccus_caecimuris_DSM_28559__.RAST.CDS.402